L-proline biosynthesis in Robinsoniella peoriensis

Class: Amino-acid biosynthesis. Proteins placed by automatic annotation (unreviewed entries).

Sub-pathway: L-glutamate 5-semialdehyde from L-glutamate
Step 1 of 2: glutamate 5-kinase (EC 2.7.2.11). Genes: proB (DSM106044_00370, A0A4U8QCV0)
  L-glutamate + ATP = L-glutamyl 5-phosphate + ADP [RHEA:14877]
Step 2 of 2: glutamate-5-semialdehyde dehydrogenase (EC 1.2.1.41). Genes: proA_1 (DSM106044_00367, A0A4V6HSG7)
  L-glutamate 5-semialdehyde + phosphate + NADP(+) = L-glutamyl 5-phosphate + NADPH + H(+) [RHEA:19541]

Sub-pathway: L-proline from L-glutamate 5-semialdehyde
Step 1 of 1: pyrroline-5-carboxylate reductase (EC 1.5.1.2). Genes: proC (DSM106044_02008, A0A4U8QIQ0)
  L-proline + NAD(+) = (S)-1-pyrroline-5-carboxylate + NADH + 2 H(+) [RHEA:14105]
  L-proline + NADP(+) = (S)-1-pyrroline-5-carboxylate + NADPH + 2 H(+) [RHEA:14109]
